One subsystem of EMBL GEMs Roseivivax atlanticus 22II s10s, a genome-scale metabolic model of Roseivivax atlanticus 22II s10s: 4 reactions and 2 genes.
The model file names no subsystems; reactions are grouped by the subsystem or pathway that their identifiers have in BiGG, VMH, KEGG or MetaCyc, so a group may be only a fragment of its pathway.

- 3 H+ + Malonyl-[acyl-carrier protein] + 2 Nicotinamide adenine dinucleotide phosphate - reduced + Octadecanoyl-ACP (n-C18:0ACP) -> Acyl carrier protein + CO2 + H2O + 2 Nicotinamide adenine dinucleotide phosphate + Eicosanoyl-ACP (n-C20:0) in the cytosol. Fatty acid biosynthesis (n-C20:0), no gene assigned.
- Acetyl-CoA + 23 H+ + 8 Malonyl-CoA + 16 Nicotinamide adenine dinucleotide phosphate - reduced -> 8 CO2 + 9 Coenzyme A + 7 H2O + 16 Nicotinamide adenine dinucleotide phosphate + Octadecanoate (n-C18:0) in the cytosol. B-ketoacyl synthetase (octadecanoate) (EC 2.3.1.41), encoded by WP_043841155.1 and WP_043842417.1.
- Acetyl-CoA + 22 H+ + 8 Malonyl-CoA + 15 Nicotinamide adenine dinucleotide phosphate - reduced -> 8 CO2 + 9 Coenzyme A + 7 H2O + 15 Nicotinamide adenine dinucleotide phosphate + Octadecenoate (n-C18:1) in the cytosol. B-ketoacyl synthetase (n-C18:1), encoded by WP_043841155.1 and WP_043842417.1.
- Acetyl-CoA + 19 H+ + 7 Malonyl-CoA + 13 Nicotinamide adenine dinucleotide phosphate - reduced -> 7 CO2 + 8 Coenzyme A + 6 H2O + Hexadecenoate (n-C16:1) + 13 Nicotinamide adenine dinucleotide phosphate in the cytosol. B-ketoacyl synthetase (n-C16:1), encoded by WP_043841155.1 and WP_043842417.1.

Genes: WP_043841155.1, WP_043842417.1

Subsystem: Fatty acid synthesis